Organism: Legionella parisiensis. Proteins placed by automatic annotation (unreviewed entries).

Sub-pathway: acetyl-CoA from acetate
Step 1 of 2: acetate kinase (EC 2.7.2.1). Genes: ackA_2 (lpari_03001, A0A1E5JNU0), ackA_1 (lpari_02296, A0A1E5JS02)
  acetate + ATP = acetyl phosphate + ADP [RHEA:11352]

Pathway: acetyl-CoA biosynthesis (metabolic intermediate biosynthesis) in Legionella parisiensis.
